UDP-alpha-D-xylose biosynthesis in Cyanistes caeruleus

Class: Nucleotide-sugar biosynthesis. Proteins placed by automatic annotation (unreviewed entries).

Sub-pathway: UDP-alpha-D-xylose from UDP-alpha-D-glucuronate
Step 1 of 1: UDP-glucuronate decarboxylase (EC 4.1.1.35). Genes: UXS1 (A0A8C0VN59)
  UDP-alpha-D-glucuronate + H(+) = UDP-alpha-D-xylose + CO2 [RHEA:23916]
